# Stenotrophomonas maltophilia UHH_SKK55

Carbohydrate-active enzymes of this genome, by CAZy family (locus or protein name [GenBank protein]).
Taxonomy ID: 40324
Lineage: cellular organisms; Bacteria; Pseudomonadati; Pseudomonadota; Gammaproteobacteria; Lysobacterales; Lysobacteraceae; Stenotrophomonas; group; Stenotrophomonas maltophilia
Glycoside Hydrolases (GH) in 38 proteins; GlycosylTransferases (GT) in 31 proteins; Carbohydrate Esterases (CE) in 5 proteins; Auxiliary Activitys (AA) in 2 proteins; Carbohydrate-Binding Modules (CBM) in 11 proteins

GH2 (1): GPNADHDJ_04184 [QNG79926.1]
GH3 (5): GPNADHDJ_00119 [QNG75953.1]; GPNADHDJ_00114 [QNG75948.1]; GPNADHDJ_03743 [QNG79496.1]; GPNADHDJ_04031 [QNG79778.1]; GPNADHDJ_03414 [QNG79183.1]
GH13 (3): GPNADHDJ_00055 [QNG75889.1]; GPNADHDJ_02592 [QNG78376.1]; GPNADHDJ_02587 [QNG78371.1]
GH15 (1): GPNADHDJ_01763 [QNG77565.1]
GH18 (1): GPNADHDJ_03092 [QNG78869.1]
GH19 (1): GPNADHDJ_00603 [QNG76432.1]
GH20 (1): GPNADHDJ_02077 [QNG77870.1]
GH23 (3): GPNADHDJ_04239 [QNG79981.1]; GPNADHDJ_02709 [QNG78493.1]; GPNADHDJ_03488 [QNG79255.1]
GH23+CBM50 (2): GPNADHDJ_01428 [QNG77245.1]; GPNADHDJ_00617 [QNG76446.1]
GH43 (1): GPNADHDJ_00121 [QNG75955.1]
GH43+CBM91 (1): GPNADHDJ_00118 [QNG75952.1]
GH67 (1): GPNADHDJ_00116 [QNG75950.1]
GH73 (1): GPNADHDJ_01330 (FlgJ) [QNG77147.1]
GH92 (3): GPNADHDJ_00005 [QNG75839.1]; GPNADHDJ_04189 [QNG79931.1]; GPNADHDJ_03372 [QNG79141.1]
GH97 (1): GPNADHDJ_02589 [QNG78373.1]
GH102 (1): GPNADHDJ_01222 [QNG77039.1]
GH103 (2): GPNADHDJ_04091 [QNG79837.1]; GPNADHDJ_02056 (MltB) [QNG77849.1]
GH109 (1): GPNADHDJ_04221 [QNG79963.1]
GH144 (1): GPNADHDJ_02092 [QNG77885.1]
GH186 (1): GPNADHDJ_04229 [QNG79971.1]
GHnc (4): GPNADHDJ_00593 [QNG76422.1]; GPNADHDJ_01825 [QNG77624.1]; GPNADHDJ_00678 [QNG76503.1]; GPNADHDJ_02057 [QNG77850.1]
GT2 (9): GPNADHDJ_00139 (fragment) [QNG75973.1]; GPNADHDJ_00878 [QNG76698.1]; GPNADHDJ_00439 [QNG76270.1]; GPNADHDJ_00404 [QNG76236.1]; GPNADHDJ_00933 [QNG76751.1]; GPNADHDJ_00898 [QNG76718.1]; GPNADHDJ_03344 [QNG79113.1]; GPNADHDJ_02125 (PgaC) [QNG77916.1]; GPNADHDJ_03870 [QNG79621.1]
GT2+GT2 (1): GPNADHDJ_03343 [QNG79112.1]
GT2+GTnc (1): GPNADHDJ_04122 [QNG79868.1]
GT4 (3): GPNADHDJ_01404 [QNG77221.1]; GPNADHDJ_03374 [QNG79143.1]; GPNADHDJ_03674 [QNG79429.1]
GT9 (1): GPNADHDJ_00628 [QNG76455.1]
GT20 (1): GPNADHDJ_01764 (OtsA) [QNG77566.1]
GT28 (1): GPNADHDJ_00821 (MurG) [QNG76644.1]
GT30 (1): GPNADHDJ_03378 [QNG79147.1]
GT41 (1): GPNADHDJ_04046 [QNG79793.1]
GT51 (4): GPNADHDJ_02379 (PbpC) [QNG78164.1]; GPNADHDJ_03869 [QNG79620.1]; GPNADHDJ_04121 (MrcB) [QNG79867.1]; GPNADHDJ_02203 [QNG77993.1]
GT119 (3): GPNADHDJ_00822 (FtsW) [QNG76645.1]; GPNADHDJ_02053 [QNG77846.1]; GPNADHDJ_02054 [QNG77847.1]
GT121 (2): GPNADHDJ_00934 [QNG76752.1]; GPNADHDJ_03375 [QNG79144.1]
GTnc (2): GPNADHDJ_00879 [QNG76699.1]; GPNADHDJ_00869 (NfrB) [QNG76689.1]
CE4+GHnc (1): GPNADHDJ_02124 (PgaB) [QNG77915.1]
CE9 (2): GPNADHDJ_04131 (Naga_2) [QNG79877.1]; GPNADHDJ_03898 (Naga_1) [QNG79647.1]
CE11 (1): GPNADHDJ_00814 [QNG76638.1]
CE20 (1): GPNADHDJ_00117 [QNG75951.1]
AA10+CBM73 (2): GPNADHDJ_00365 [QNG76198.1]; GPNADHDJ_00366 [QNG76199.1]
CBM12+GH18 (1): GPNADHDJ_04106 [QNG79852.1]
CBM32 (1): GPNADHDJ_01077 [QNG76894.1]
CBM50 (4): GPNADHDJ_00939 [QNG76757.1]; GPNADHDJ_01481 [QNG77297.1]; GPNADHDJ_01033 [QNG76851.1]; GPNADHDJ_01667 [QNG77479.1]